L-homocysteine biosynthesis in Streptomyces asoensis

Class: Amino-acid biosynthesis. Proteins placed by automatic annotation (unreviewed entries).

Sub-pathway: L-homocysteine from S-adenosyl-L-homocysteine
Step 1 of 1: adenosylhomocysteinase (EC 3.13.2.1). Genes: ahcY (G9272_18785, A0A6M4WQW5), ahcY (G9272_00500, A0A6M4X0Y5)
  S-adenosyl-L-homocysteine + H2O = L-homocysteine + adenosine [RHEA:21708]
